Pathway: Sulfur metabolism - Leuconostoc garlicum
KEGG pathway lgc00920
Organism: Leuconostoc garlicum (Prokaryotes > Bacteria > Bacilli > Leuconostoc)
Projected from a reference pathway through KEGG orthologs, so not all of it need apply to this organism.
Class: Metabolism > Energy metabolism

[Reactions]
  3'-Phosphoadenylyl sulfate => Adenylyl sulfate. 3'-Phosphoadenylyl sulfate + H2O <=> Adenylyl sulfate + Orthophosphate (R00508, EC 3.1.3.7). Catalysed by bifunctional oligoribonuclease and PAP phosphatase NrnA: A9176_00130.
  O-Succinyl-L-homoserine + Hydrogen sulfide => Succinate + L-Homocysteine. O-Succinyl-L-homoserine + Hydrogen sulfide <=> L-Homocysteine + Succinate (R01288, EC 2.5.1.48). Catalysed by cystathionine gamma-synthase: A9176_03800.
  L-Homoserine => O-Succinyl-L-homoserine. Succinyl-CoA + L-Homoserine <=> CoA + O-Succinyl-L-homoserine (R01777, EC 2.3.1.46). Catalysed by homoserine O-succinyltransferase/O-acetyltransferase: A9176_03795.
